Organism: Paragonimus heterotremus. Proteins placed by automatic annotation (unreviewed entries).

Sub-pathway: protein N(6)-(lipoyl)lysine from octanoyl-[acyl-carrier-protein]
Step 2 of 2: lipoyl synthase (EC 2.8.1.8). Genes: PHET_06248 (A0A8J4TJG3)
  [[Fe-S] cluster scaffold protein carrying a second [4Fe-4S](2+) cluster] + N(6)-octanoyl-L-lysyl-[protein] + 2 oxidized [2Fe-2S]-[ferredoxin] + 2 S-adenosyl-L-methionine + 4 H(+) = [[Fe-S] cluster scaffold protein] + N(6)-[(R)-dihydrolipoyl]-L-lysyl-[protein] + 4 Fe(3+) + 2 hydrogen sulfide + 2 5'-deoxyadenosine + 2 L-methionine + 2 reduced [2Fe-2S]-[ferredoxin] [RHEA:16585]

Not placed at a step:
Other members. Genes: PHET_01847 (A0A8J4WK78)

Pathway: protein lipoylation via endogenous pathway (protein modification) in Paragonimus heterotremus.
